L-proline biosynthesis in Actinoplanes friuliensis DSM 7358

Class: Amino-acid biosynthesis. Proteins placed by automatic annotation (unreviewed entries).

Sub-pathway: L-glutamate 5-semialdehyde from L-glutamate
Step 1 of 2: glutamate 5-kinase (EC 2.7.2.11). Genes: proB (AFR_04160, U5VU22)
  L-glutamate + ATP = L-glutamyl 5-phosphate + ADP [RHEA:14877]
Step 2 of 2: glutamate-5-semialdehyde dehydrogenase (EC 1.2.1.41). Genes: proA (AFR_04155, U5VTU1)
  L-glutamate 5-semialdehyde + phosphate + NADP(+) = L-glutamyl 5-phosphate + NADPH + H(+) [RHEA:19541]

Sub-pathway: L-proline from L-glutamate 5-semialdehyde
Step 1 of 1: pyrroline-5-carboxylate reductase (EC 1.5.1.2). Genes: proC (AFR_09630, U5VWX3)
  L-proline + NAD(+) = (S)-1-pyrroline-5-carboxylate + NADH + 2 H(+) [RHEA:14105]
  L-proline + NADP(+) = (S)-1-pyrroline-5-carboxylate + NADPH + 2 H(+) [RHEA:14109]

Not placed at a step:
Other members. Genes: AFR_37875 (U5W9K3)
